Menaquinone biosynthesis in Agarilytica rhodophyticola 017

Genome GCF_002157225.2 (Gammaproteobacteria); 5 of 12 orthologous groups present.

- MenH, 2-succinyl-6-hydroxy-2,4-cyclohexadiene-1-carboxylate synthase (COG0596; EC 4.2.99.20): BVC89_RS01425 (WP_086929519.1, 229 aa), BVC89_RS02610 (WP_158657756.1, 305 aa), BVC89_RS02965 (WP_086929778.1, 322 aa), BVC89_RS04160 (WP_086929996.1, 233 aa), BVC89_RS04640 (WP_086930075.1, 600 aa), BVC89_RS06455 (WP_086930399.1, 532 aa), BVC89_RS06955 (WP_086930492.1, 289 aa), BVC89_RS07790 (WP_086930647.1, 231 aa), BVC89_RS08070 (WP_086930703.1, 276 aa), BVC89_RS08280 (WP_216825112.1, 208 aa), BVC89_RS08320 (WP_086930747.1, 312 aa), BVC89_RS08445 (WP_086930771.1, 275 aa), BVC89_RS09005 (WP_086930875.1, 339 aa), BVC89_RS10335 (WP_086931121.1, 340 aa), BVC89_RS11200 (WP_245929378.1, 305 aa), BVC89_RS11275 (WP_158657882.1, 281 aa), BVC89_RS14505 (WP_086931881.1, 318 aa), BVC89_RS14755 (WP_086934627.1, 290 aa), BVC89_RS15385 (WP_086932044.1, 250 aa), BVC89_RS16430 (WP_103654278.1, 512 aa), BVC89_RS21300 (WP_086933139.1, 320 aa), BVC89_RS24365 (WP_086933707.1, 256 aa), BVC89_RS25335 (WP_086933888.1, 497 aa), BVC89_RS26905 (WP_086934176.1, 267 aa)
- MenE/FadK, O-succinylbenzoic acid-CoA ligase (COG0318; EC 6.2.1.26): BVC89_RS01895 (WP_086929610.1, 1154 aa), BVC89_RS13255 (WP_087684107.1, 6988 aa), BVC89_RS14975 (WP_086931967.1, 551 aa), BVC89_RS16445 (WP_245929113.1, 544 aa), BVC89_RS16590 (WP_245929116.1, 537 aa), BVC89_RS16830 (WP_086932304.1, 250 aa), BVC89_RS19795 (WP_086932858.1, 1257 aa), BVC89_RS22385 (WP_086933340.1, 533 aa), BVC89_RS22975 (WP_086933450.1, 438 aa), BVC89_RS23125 (WP_086933479.1, 632 aa)
- FadM, 1,4-dihydroxy-2-naphthoyl-CoA hydrolase (COG0824; EC 3.1.2.28): BVC89_RS01030 (WP_173780718.1, 149 aa), BVC89_RS04345 (WP_086930023.1, 133 aa), BVC89_RS18350 (WP_086932589.1, 141 aa), BVC89_RS20955 (WP_086933072.1, 135 aa), BVC89_RS22565 (WP_086933372.1, 135 aa), BVC89_RS27340 (WP_086934256.1, 2297 aa)
- Add, 6-amino-6-deoxyfutalosine deaminase (COG1816; EC 3.5.4.40): BVC89_RS24180 (WP_086933673.1, 339 aa), BVC89_RS24205 (WP_245929214.1, 475 aa)
- MtnN, Futalosine hydrolase (COG0775; EC 3.2.2.26): BVC89_RS19065 (WP_086932721.1, 289 aa)
Not found in this genome: MenF (COG1169), MenD (COG1165), MenC (COG1441), MenB (COG0447), MenA (COG1575), MqnA (COG1427), MqnD (COG2107)
